Organism: Glaciimonas soli. Proteins placed by automatic annotation (unreviewed entries).

Sub-pathway: dUMP from dCTP (dUTP route)
Step 1 of 2: dCTP deaminase (EC 3.5.4.13). Genes: dcd (GEV47_13945, A0A843YUV4)
  dCTP + H2O + H(+) = dUTP + NH4(+) [RHEA:22680]
Step 2 of 2: dUTP diphosphatase (EC 3.6.1.23). Genes: dut (GEV47_13785, A0A843YYZ3)
  dUTP + H2O = dUMP + diphosphate + H(+) [RHEA:10248]

Pathway: dUMP biosynthesis (pyrimidine metabolism) in Glaciimonas soli.
